A KEGG organism pathway
Organism: Pseudogulbenkiania sp. NH8B (Prokaryotes > Bacteria > Betaproteobacteria > Pseudogulbenkiania)
Genes are placed on KEGG's reference pathway by orthology. The organism may not use every step.

Genes:
* NH8B_0757: transcription-repair coupling factor [K03723; EC 5.6.2.4]
* NH8B_1270: excinuclease ABC, A subunit [K03701]
* NH8B_1186: excinuclease ABC, B subunit [K03702]
* NH8B_3185: excinuclease ABC, C subunit [K03703]
* NH8B_0205: UvrD/REP helicase [K03657; EC 5.6.2.4]
* polA (NH8B_3742): DNA polymerase I [K02335; EC 2.7.7.7]
* ligA (NH8B_0475): DNA ligase, NAD-dependent [K01972; EC 6.5.1.2]

The pathway described above: Nucleotide excision repair - Pseudogulbenkiania sp. NH8B
KEGG pathway pse03420
Class: Genetic Information Processing > Replication and repair
